Protoheme biosynthesis in Streptomyces spectabilis

Class: Porphyrin-containing compound metabolism. Proteins placed by automatic annotation (unreviewed entries).

Member: coproporphyrinogen III oxidase (coproporphyrin-forming) (EC 1.3.3.15). Genes: FHS40_004153 (A0A5P2XI86)
  coproporphyrinogen III + 3 O2 = coproporphyrin III + 3 H2O2 [RHEA:43436]
Member: coproporphyrin ferrochelatase (EC 4.99.1.9). Genes: cpfC (FHS40_003994, A0A5P2XJJ2)
  Fe-coproporphyrin III + 2 H(+) = coproporphyrin III + Fe(2+) [RHEA:49572]
